ABC transporters - Nitrosopumilus cobalaminigenes
KEGG pathway ncl02010
Organism: Nitrosopumilus cobalaminigenes (Prokaryotes > Archaea > Nitrososphaerota > Nitrosopumilus)
Projected from a reference pathway through KEGG orthologs, so not all of it need apply to this organism.
Class: Environmental Information Processing > Membrane transport

The ATP-binding cassette (ABC) transporters form one of the largest known protein families, and are widespread in bacteria, archaea, and eukaryotes. They couple ATP hydrolysis to active transport of a wide variety of substrates such as ions, sugars, lipids, sterols, peptides, proteins, and drugs. The structure of a prokaryotic ABC transporter usually consists of three components; typically two integral membrane proteins each having six transmembrane segments, two peripheral proteins that bind and hydrolyze ATP, and a periplasmic (or lipoprotein) substrate-binding protein. Many of the genes for the three components form operons as in fact observed in many bacterial and archaeal genomes. On the other hand, in a typical eukaryotic ABC transporter, the membrane spanning protein and the ATP-binding protein are fused, forming a multi-domain protein with the membrane-spanning domain (MSD) and the nucleotide-binding domain (NBD).

## Interactions and regulation (reference wiring, genes placed by orthology)
Key: -> activation, -| inhibition, => induced expression, =| repressed expression, --- binding, -+- dissociation, ..> indirect effect, -/- lost interaction, ... state change.
Orthophosphoric monoester is linked to the complex of C5F47_04380 [phnC] + phnE + C5F47_04375 [phnD] (relation type not given)
Alkanesulfonate is linked to the complex of C5F47_06920 [ssuB] + C5F47_06915 [ssuC] + C5F47_06925 [ssuA] (relation type not given)
Lipoprotein is linked to the complex of C5F47_08805 [lolD] + C5F47_08810 [lolC_E_F] (relation type not given)
Zinc cation is linked to the complex of C5F47_08640 [znuC] + C5F47_08635 [znuB] + C5F47_08645 [znuA] (relation type not given)

## Genes
C5F47_06925: sulfate ABC transporter substrate-binding protein [K15553]
C5F47_06915: sulfate ABC transporter permease [K15554]
C5F47_06920: nitrate ABC transporter ATP-binding protein [K15555; EC 7.6.2.14]
C5F47_04375: phosphate ABC transporter substrate-binding protein [K02044]
phnE (C5F47_04385): phosphonate ABC transporter, permease protein PhnE [K02042]
C5F47_04380: phosphate/phosphonate ABC transporter ATP-binding protein [K02041; EC 7.3.2.2]
C5F47_08645: ABC transporter substrate-binding protein [K09815]
C5F47_08635: zinc ABC transporter permease [K09816]
C5F47_08640: zinc ABC transporter ATP-binding protein [K09817; EC 7.2.2.20]
C5F47_08810: ABC transporter permease [K09808]
C5F47_08805: ABC transporter ATP-binding protein [K09810; EC 7.6.2.-]
